# Vesicle trafficking > endocytic trafficking > Retromer-mediated protein recycling > BLOC-1 regulatory complex > component BLOS1

Organism: Spirodela polyrhiza
Source: MapMan bin assignment (PLAZA 5.0)

Genes assigned to this bin (1):
- Spipo8G0067200

Identifier: 22.4.2.4.1
Parent bin: Vesicle trafficking > endocytic trafficking > Retromer-mediated protein recycling > BLOC-1 regulatory complex
